Isopentenyl diphosphate biosynthesis via DXP pathway in Enterococcus rotai

Class: Isoprenoid biosynthesis. Proteins placed by automatic annotation (unreviewed entries).

Sub-pathway: isopentenyl diphosphate from 1-deoxy-D-xylulose 5-phosphate
Step 1 of 6: 1-deoxy-D-xylulose-5-phosphate reductoisomerase (EC 1.1.1.267). Genes: dxr (ATZ35_13850, A0A0U2VN12)
  2-C-methyl-D-erythritol 4-phosphate + NADP(+) = 1-deoxy-D-xylulose 5-phosphate + NADPH + H(+) [RHEA:13717]
Step 2 of 6: 2-C-methyl-D-erythritol 4-phosphate cytidylyltransferase (EC 2.7.7.60). Genes: ispD (ATZ35_04780, A0A0U2XCJ5)
  2-C-methyl-D-erythritol 4-phosphate + CTP + H(+) = 4-CDP-2-C-methyl-D-erythritol + diphosphate [RHEA:13429]
Step 3 of 6: 4-(cytidine 5'-diphospho)-2-C-methyl-D-erythritol kinase (EC 2.7.1.148). Genes: ipk (ATZ35_04725, A0A0U2XEU5)
  4-CDP-2-C-methyl-D-erythritol + ATP = 4-CDP-2-C-methyl-D-erythritol 2-phosphate + ADP + H(+) [RHEA:18437]
Step 4 of 6: 2-C-methyl-D-erythritol 2,4-cyclodiphosphate synthase (EC 4.6.1.12). Genes: ispF (ATZ35_04775, A0A0U2XJC4)
  4-CDP-2-C-methyl-D-erythritol 2-phosphate = 2-C-methyl-D-erythritol 2,4-cyclic diphosphate + CMP [RHEA:23864]
Step 5 of 6: (E)-4-hydroxy-3-methylbut-2-enyl-diphosphate synthase (flavodoxin) (EC 1.17.7.3). Genes: ispG (ATZ35_01615, A0A0U2X774)
  (2E)-4-hydroxy-3-methylbut-2-enyl diphosphate + oxidized [flavodoxin] + H2O + 2 H(+) = 2-C-methyl-D-erythritol 2,4-cyclic diphosphate + reduced [flavodoxin] [RHEA:43604]
Step 6 of 6: 4-hydroxy-3-methylbut-2-enyl diphosphate reductase (EC 1.17.7.4). Genes: ispH (ATZ35_13105, A0A0U2VUP8)
  dimethylallyl diphosphate + 2 oxidized [2Fe-2S]-[ferredoxin] + H2O = (2E)-4-hydroxy-3-methylbut-2-enyl diphosphate + 2 reduced [2Fe-2S]-[ferredoxin] + 2 H(+) [RHEA:24825]
  isopentenyl diphosphate + 2 oxidized [2Fe-2S]-[ferredoxin] + H2O = (2E)-4-hydroxy-3-methylbut-2-enyl diphosphate + 2 reduced [2Fe-2S]-[ferredoxin] + 2 H(+) [RHEA:24488]
